Organism: Triticum aestivum
Source: MapMan bin assignment (PLAZA 5.0)

Genes assigned to this bin (3):
- LOC123046557 (GPCR-type G protein COLD1)
- LOC123054414 (GPCR-type G protein COLD1)
- LOC123190297 (GPCR-type G protein COLD1)

MapMan bin: Phytohormone action > abscisic acid > perception and signalling > receptor activities > plasma membrane-localized receptor (GTG)
Identifier: 11.1.2.1.4
Parent bin: Phytohormone action > abscisic acid > perception and signalling > receptor activities
